2-deoxy-D-ribose 1-phosphate degradation in Candidatus Koribacter versatilis Ellin345

Class: Carbohydrate degradation. Proteins placed by automatic annotation (unreviewed entries).

Sub-pathway: D-glyceraldehyde 3-phosphate and acetaldehyde from 2-deoxy-alpha-D-ribose 1-phosphate
Step 2 of 2: deoxyribose-phosphate aldolase (EC 4.1.2.4). Genes: deoC (Acid345_3057, Q1IM42)
  2-deoxy-D-ribose 5-phosphate = D-glyceraldehyde 3-phosphate + acetaldehyde [RHEA:12821]
